Adenosylcobalamin biosynthesis in Taibaiella chishuiensis

Class: Cofactor biosynthesis. Proteins placed by automatic annotation (unreviewed entries).

Sub-pathway: adenosylcobalamin from cob(II)yrinate a,c-diamide
Step 2 of 7: corrinoid adenosyltransferase (EC 2.5.1.17). Genes: B0I18_101664 (A0A2P8DBA6)
  2 cob(II)yrinate a,c diamide + reduced [electron-transfer flavoprotein] + 2 ATP = 2 adenosylcob(III)yrinate a,c-diamide + 2 triphosphate + oxidized [electron-transfer flavoprotein] + 3 H(+) [RHEA:11528]
  2 cob(II)alamin + reduced [electron-transfer flavoprotein] + 2 ATP = 2 adenosylcob(III)alamin + 2 triphosphate + oxidized [electron-transfer flavoprotein] + 3 H(+) [RHEA:28671]
